Solute transport > carrier-mediated transport > TOC superfamily
Oryza sativa Kitaake, MapMan bin assignment (PLAZA 5.0)

Identifier: 24.2.6
Parent bin: Solute transport > carrier-mediated transport
Child terms with annotated genes: Solute transport > carrier-mediated transport > TOC superfamily > sugar efflux transporter (SWEET) (23); Solute transport > carrier-mediated transport > TOC superfamily > transport protein (TSUP) (6); Solute transport > carrier-mediated transport > TOC superfamily > transport protein (NiCoT) (2)

Solute transport > carrier-mediated transport > TOC superfamily > sugar efflux transporter (SWEET) (23):
- OsKitaake01g084700
- OsKitaake01g199400
- OsKitaake01g236200
- OsKitaake01g236300
- OsKitaake01g292600
- OsKitaake01g422400
- OsKitaake02g134400
- OsKitaake02g184600
- OsKitaake03g172800
- OsKitaake03g175800
- OsKitaake05g074300
- OsKitaake05g167400
- OsKitaake05g282300
- OsKitaake08g232400
- OsKitaake09g021700
- OsKitaake09g022000
- OsKitaake09g022900
- OsKitaake09g023700
- OsKitaake09g024201
- OsKitaake09g158700
- OsKitaake11g142900
- OsKitaake12g055400
- OsKitaake12g125900

Solute transport > carrier-mediated transport > TOC superfamily > transport protein (TSUP) (6):
OsKitaake01g352400, OsKitaake08g140633, OsKitaake03g322400, OsKitaake09g063900, OsKitaake08g139900, OsKitaake01g352300

Solute transport > carrier-mediated transport > TOC superfamily > transport protein (NiCoT) (2):
OsKitaake03g044300, OsKitaake06g010400
